Organism: Jannaschia aquimarina. Proteins placed by automatic annotation (unreviewed entries).

Member: L-erythrulose-1-phosphate isomerase (EC 5.3.1.33). Genes: tpiA (jaqu_09850, A0A0D1EHZ5)
  L-erythrulose 1-phosphate = D-erythrulose 4-phosphate [RHEA:49588]

Pathway: erythritol degradation (carbohydrate metabolism) in Jannaschia aquimarina.
